Organism: Petunia axillaris
Source: MapMan bin assignment (PLAZA 5.0)

Genes assigned to this bin (1):
- Peaxi162Scf00740g00226

MapMan bin: RNA processing > organelle machinery > RNA modification > C-to-U RNA editing > RNA editing co-factor (WTG1)
Identifier: 16.11.3.3.5
Parent bin: RNA processing > organelle machinery > RNA modification > C-to-U RNA editing
